Organism: Xanthomonas cerealis pv. cerealis. Proteins placed by automatic annotation (unreviewed entries).

Sub-pathway: ppGpp from GDP
Step 1 of 1: guanosine-3',5'-bis(diphosphate) 3'-diphosphatase (EC 3.1.7.2). Genes: E4A48_00745 (A0A514E8U5)
  guanosine 3',5'-bis(diphosphate) + H2O = GDP + diphosphate + H(+) [RHEA:14253]

Pathway: ppGpp biosynthesis (purine metabolism) in Xanthomonas cerealis pv. cerealis.
